# RNA processing > RNA modification > tRNA methylation > TRM8-TRM82 tRNA guanosine-methyltransferase complex

Organism: Triticum turgidum
Source: MapMan bin assignment (PLAZA 5.0)

RNA processing > RNA modification > tRNA methylation > TRM8-TRM82 tRNA guanosine-methyltransferase complex > component TRM8 (2):
TRITD7Av1G064380, TRITD7Bv1G041020

RNA processing > RNA modification > tRNA methylation > TRM8-TRM82 tRNA guanosine-methyltransferase complex > component TRM82 (2):
TRITD5Bv1G198340, TRITD5Av1G202780

Identifier: 16.5.7.3
Parent bin: RNA processing > RNA modification > tRNA methylation
Child terms with annotated genes: RNA processing > RNA modification > tRNA methylation > TRM8-TRM82 tRNA guanosine-methyltransferase complex > component TRM8 (2); RNA processing > RNA modification > tRNA methylation > TRM8-TRM82 tRNA guanosine-methyltransferase complex > component TRM82 (2)
